Heme O biosynthesis in Nonomuraea pusilla

Class: Porphyrin-containing compound metabolism. Proteins placed by automatic annotation (unreviewed entries).

Sub-pathway: heme O from protoheme
Step 1 of 1: heme o synthase (EC 2.5.1.141). Genes: ctaB (SAMN05660976_03925, A0A1H7UR27)
  heme b + (2E,6E)-farnesyl diphosphate + H2O = Fe(II)-heme o + diphosphate [RHEA:28070]
